Glycolysis / Gluconeogenesis - Candidatus Levibacter sp. Uisw_134_01
KEGG pathway levi00010
Organism: Candidatus Levibacter sp. Uisw_134_01 (Prokaryotes > Bacteria > Alphaproteobacteria > Levibacter)
The steps and any description are KEGG's general ones. This genome's genes are matched to them by orthology.
Only part of this genome's gene assignments is listed here.
Class: Metabolism > Carbohydrate metabolism

Glycolysis is the process of converting glucose into pyruvate and generating small amounts of ATP (energy) and NADH (reducing power). It is a central pathway that produces important precursor metabolites: six-carbon compounds of glucose-6P and fructose-6P and three-carbon compounds of glycerone-P, glyceraldehyde-3P, glycerate-3P, phosphoenolpyruvate, and pyruvate. Acetyl-CoA, another important precursor metabolite, is produced by oxidative decarboxylation of pyruvate. When the enzyme genes of this pathway are examined in completely sequenced genomes, the reaction steps of three-carbon compounds from glycerone-P to pyruvate form a conserved core module, which is found in almost all organisms and which sometimes contains operon structures in bacterial genomes. Gluconeogenesis is a synthesis pathway of glucose from noncarbohydrate precursors. It is essentially a reversal of glycolysis with minor variations of alternative paths.

## Reactions
Phosphoenolpyruvate => Pyruvate. ATP + Pyruvate <=> ADP + Phosphoenolpyruvate (R00200, EC 2.7.1.40). Catalysed by pyruvate kinase: pyk (ABXT66_01710).
Acetate => Acetyl-CoA. ATP + Acetate + CoA <=> AMP + Diphosphate + Acetyl-CoA (R00235, EC 6.2.1.1). Catalysed by acetyl-CoA synthetase: acs (ABXT66_09315).
